7-cyano-7-deazaguanine biosynthesis in Kouleothrix aurantiaca

Class: Purine metabolism. Proteins placed by automatic annotation (unreviewed entries).

Member: 6-carboxytetrahydropterin synthase (EC 4.1.2.50). Genes: SE17_17170 (A0A0P9CZX9), SE17_12280 (A0A0P9DHW4)
  7,8-dihydroneopterin 3'-triphosphate + H2O = 6-carboxy-5,6,7,8-tetrahydropterin + triphosphate + acetaldehyde + 2 H(+) [RHEA:27966]
